Organism: Halonotius aquaticus. Proteins placed by automatic annotation (unreviewed entries).

Sub-pathway: FAD from FMN
Step 1 of 1: FAD synthase (EC 2.7.7.2). Genes: ribL (DM826_10610, A0A3A6PL43)
  FMN + ATP + H(+) = FAD + diphosphate [RHEA:17237]

Pathway: FAD biosynthesis (cofactor biosynthesis) in Halonotius aquaticus.
